Folate biosynthesis - Nitratireductor rhodophyticola
KEGG pathway nrh00790
Organism: Nitratireductor rhodophyticola (Prokaryotes > Bacteria > Alphaproteobacteria > Nitratireductor)
Derived from the reference map by orthology, which does not show that the pathway is active here.
Class: Metabolism > Metabolism of cofactors and vitamins

Tetrahydrofolate biosynthesis, GTP => THF (module M00126, complete in this genome)
Step 1: GTP => Formamidopyrimidine nucleoside triphosphate. GTP + H2O <=> Formamidopyrimidine nucleoside triphosphate (R00428, EC 3.5.4.16). Catalysed by GTP cyclohydrolase IA: folE (T8J41_14355).
Step 2: Formamidopyrimidine nucleoside triphosphate => 2,5-Diaminopyrimidine nucleoside triphosphate. Formamidopyrimidine nucleoside triphosphate + H2O <=> 2,5-Diaminopyrimidine nucleoside triphosphate + Formate (R05046, EC 3.5.4.16). Catalysed by GTP cyclohydrolase IA: folE.
Step 3: 2,5-Diaminopyrimidine nucleoside triphosphate <=> 2,5-Diamino-6-(5'-triphosphoryl-3',4'-trihydroxy-2'-oxopentyl)-amino-4-oxopyrimidine (R05048, EC 3.5.4.16). Catalysed by GTP cyclohydrolase IA: folE.
Step 4: 2,5-Diamino-6-(5'-triphosphoryl-3',4'-trihydroxy-2'-oxopentyl)-amino-4-oxopyrimidine => 7,8-Dihydroneopterin 3'-triphosphate. 7,8-Dihydroneopterin 3'-triphosphate + H2O <=> 2,5-Diamino-6-(5'-triphosphoryl-3',4'-trihydroxy-2'-oxopentyl)-amino-4-oxopyrimidine (R04639, EC 3.5.4.16). Catalysed by GTP cyclohydrolase IA: folE.
Step 5: 7,8-Dihydroneopterin 3'-triphosphate => Dihydroneopterin phosphate. Reaction R04638. No gene is listed for this step.
Step 6: Dihydroneopterin phosphate => 7,8-Dihydroneopterin. Reaction R04621. No gene is listed for this step.
- Alternative to steps 5-6: 7,8-Dihydroneopterin 3'-triphosphate => 7,8-Dihydroneopterin. 7,8-Dihydroneopterin 3'-triphosphate + 3 H2O <=> 7,8-Dihydroneopterin + 3 Orthophosphate (R04620, EC 3.1.3.1). Catalysed by alkaline phosphatase D: T8J41_06595.
Step 7: 7,8-Dihydroneopterin => 6-(Hydroxymethyl)-7,8-dihydropterin. 7,8-Dihydroneopterin <=> Glycolaldehyde + 6-(Hydroxymethyl)-7,8-dihydropterin (R03504, EC 4.1.2.25). Catalysed by 7,8-dihydroneopterin aldolase/epimerase/oxygenase: folB (T8J41_14845).
Step 8: 6-(Hydroxymethyl)-7,8-dihydropterin => 6-Hydroxymethyl-7,8-dihydropterin diphosphate. ATP + 6-(Hydroxymethyl)-7,8-dihydropterin <=> AMP + 6-Hydroxymethyl-7,8-dihydropterin diphosphate (R03503, EC 2.7.6.3). Catalysed by 2-amino-4-hydroxy-6-hydroxymethyldihydropteridine diphosphokinase: folK (T8J41_14850).
Step 9: From the product of step 7: 6-(Hydroxymethyl)-7,8-dihydropterin => Dihydropteroate. 6-(Hydroxymethyl)-7,8-dihydropterin + 4-Aminobenzoate <=> Dihydropteroate + H2O (R03066, EC 2.5.1.15). Catalysed by dihydropteroate synthase: folP (T8J41_14840).
Step 10: From the product of step 8: 6-Hydroxymethyl-7,8-dihydropterin diphosphate => Dihydropteroate. 6-Hydroxymethyl-7,8-dihydropterin diphosphate + 4-Aminobenzoate <=> Diphosphate + Dihydropteroate (R03067, EC 2.5.1.15). Catalysed by dihydropteroate synthase: folP.
Step 11: Dihydropteroate => Dihydrofolate. ATP + Dihydropteroate + L-Glutamate <=> ADP + Orthophosphate + Dihydrofolate (R02237, EC 6.3.2.12, 6.3.2.17). Catalysed by dihydrofolate synthase / folylpolyglutamate synthase: T8J41_05680.
Step 12: Dihydrofolate <=> Tetrahydrofolate. Tetrahydrofolate + NAD+ <=> Dihydrofolate + NADH + H+ (R00936, EC 1.5.1.3). Catalysed by dihydrofolate reductase: T8J41_12945. Alternatively: Tetrahydrofolate + NADP+ <=> Dihydrofolate + NADPH + H+ (R00939, EC 1.5.1.3). Catalysed by dihydrofolate reductase: T8J41_12945.

PreQ1 biosynthesis, GTP => 7-Aminomethyl-7-deazaguanine (module M00988, complete in this genome)
Step 1: GTP => Formamidopyrimidine nucleoside triphosphate. Reaction R00428 (folE), as in step 1 of module M00126.
Step 2: Formamidopyrimidine nucleoside triphosphate => 2,5-Diaminopyrimidine nucleoside triphosphate. Reaction R05046 (folE), as in step 2 of module M00126.
Step 3: 2,5-Diaminopyrimidine nucleoside triphosphate => 2,5-Diamino-6-(5'-triphosphoryl-3',4'-trihydroxy-2'-oxopentyl)-amino-4-oxopyrimidine. Reaction R05048 (folE), as in step 3 of module M00126.
Step 4: 2,5-Diamino-6-(5'-triphosphoryl-3',4'-trihydroxy-2'-oxopentyl)-amino-4-oxopyrimidine => 7,8-Dihydroneopterin 3'-triphosphate. Reaction R04639 (folE), as in step 4 of module M00126.
Step 5: 7,8-Dihydroneopterin 3'-triphosphate => 6-Carboxy-5,6,7,8-tetrahydropterin. 7,8-Dihydroneopterin 3'-triphosphate + H2O <=> 6-Carboxy-5,6,7,8-tetrahydropterin + Acetaldehyde + Triphosphate (R09959, EC 4.1.2.50). Catalysed by 6-pyruvoyltetrahydropterin/6-carboxytetrahydropterin synthase: queD (T8J41_03895), T8J41_09055.
Step 6: 6-Carboxy-5,6,7,8-tetrahydropterin => 7-Carboxy-7-carbaguanine. 6-Carboxy-5,6,7,8-tetrahydropterin <=> 7-Carboxy-7-carbaguanine + Ammonia (R10002, EC 4.3.99.3). Catalysed by 7-carboxy-7-deazaguanine synthase: queE (T8J41_03900).
Step 7: 7-Carboxy-7-carbaguanine => 7-Cyano-7-carbaguanine. 2 ATP + Ammonia + 7-Carboxy-7-carbaguanine <=> 2 AMP + 2 Diphosphate + 7-Cyano-7-carbaguanine (R09978, EC 6.3.4.20). Catalysed by 7-cyano-7-deazaguanine synthase: queC (T8J41_03890).
Step 8: 7-Cyano-7-carbaguanine => 7-Aminomethyl-7-carbaguanine. 7-Aminomethyl-7-carbaguanine + 2 NADP+ <=> 7-Cyano-7-carbaguanine + 2 NADPH + 2 H+ (R07605, EC 1.7.1.13). Catalysed by 7-cyano-7-deazaguanine reductase: queF (T8J41_03905).

Molybdenum cofactor biosynthesis, GTP => molybdenum cofactor (module M00880, complete in this genome)
Step 1: GTP => (8S)-3',8-Cyclo-7,8-dihydroguanosine 5'-triphosphate. GTP + S-Adenosyl-L-methionine + Reduced acceptor <=> (8S)-3',8-Cyclo-7,8-dihydroguanosine 5'-triphosphate + 5'-Deoxyadenosine + L-Methionine + Acceptor (R09394, EC 4.1.99.22). Catalysed by GTP 3',8-cyclase: moaA (T8J41_14610).
Step 2: (8S)-3',8-Cyclo-7,8-dihydroguanosine 5'-triphosphate => Precursor Z. (8S)-3',8-Cyclo-7,8-dihydroguanosine 5'-triphosphate + H2O <=> Precursor Z + Diphosphate (R11372, EC 4.6.1.17). Catalysed by cyclic pyranopterin monophosphate synthase: moaC (T8J41_16185).
Step 3: Precursor Z => Molybdopterin. Precursor Z + 2 Thiocarboxy-[sulfur-carrier protein] <=> Molybdopterin + 2 Sulfur-carrier protein (R09395, EC 2.8.1.12). Catalysed by molybdopterin synthase catalytic subunit: T8J41_18000.
Step 4: Molybdopterin => Adenylated molybdopterin. ATP + Molybdopterin <=> Diphosphate + Adenylated molybdopterin (R09726, EC 2.7.7.75). Catalysed by molybdopterin adenylyltransferase: moaB (T8J41_00140).
Step 5: Adenylated molybdopterin => Molybdoenzyme molybdenum cofactor. Adenylated molybdopterin + Molybdate <=> Molybdoenzyme molybdenum cofactor + AMP + H2O (R09735, EC 2.10.1.1). Catalysed by molybdopterin molybdotransferase: glp (T8J41_16190).

Further reactions
- GTP => 2,5-Diamino-6-(5-phospho-D-ribosylamino)pyrimidin-4(3H)-one. GTP + 4 H2O <=> Formate + 2,5-Diamino-6-(5-phospho-D-ribosylamino)pyrimidin-4(3H)-one + 2 Orthophosphate (R00425, EC 3.5.4.25). Catalysed by 3,4-dihydroxy 2-butanone 4-phosphate synthase / GTP cyclohydrolase II: ribB (T8J41_19370).
- 7,8-Dihydroneopterin 3'-triphosphate => 6-Pyruvoyltetrahydropterin. 7,8-Dihydroneopterin 3'-triphosphate <=> 6-Pyruvoyltetrahydropterin + Triphosphate (R04286, EC 4.2.3.12). Catalysed by 6-pyruvoyltetrahydropterin/6-carboxytetrahydropterin synthase: queD, T8J41_09055.
- 7,8-Dihydroneopterin => 7,8-Dihydroxanthopterin. 7,8-Dihydroneopterin + Oxygen <=> 7,8-Dihydroxanthopterin + Formate + Glycolaldehyde (R11037, EC 1.13.11.81). Catalysed by 7,8-dihydroneopterin aldolase/epimerase/oxygenase: folB.
- 7,8-Dihydroneopterin <=> 7,8-Dihydromonapterin (R11073, EC 5.1.99.8). Catalysed by 7,8-dihydroneopterin aldolase/epimerase/oxygenase: folB.
- Dihydrofolate <=> Folate. Dihydrofolate + NAD+ <=> Folate + NADH + H+ (R02235, EC 1.5.1.3). Catalysed by dihydrofolate reductase: T8J41_12945.
- Folate => Tetrahydrofolate. Tetrahydrofolate + 2 NAD+ <=> Folate + 2 NADH + 2 H+ (R00937, EC 1.5.1.3). Catalysed by dihydrofolate reductase: T8J41_12945.
- Tetrahydrofolate <=> THF-L-glutamate. ATP + Tetrahydrofolate + L-Glutamate <=> ADP + Orthophosphate + THF-L-glutamate (R00942, EC 6.3.2.17). Catalysed by dihydrofolate synthase / folylpolyglutamate synthase: T8J41_05680.
- Folate => Tetrahydrofolate. Tetrahydrofolate + 2 NADP+ <=> Folate + 2 NADPH + 2 H+ (R00940, EC 1.5.1.3). Catalysed by dihydrofolate reductase: T8J41_12945.
- Dihydrofolate <=> Folate. Dihydrofolate + NADP+ <=> Folate + NADPH + H+ (R02236, EC 1.5.1.3). Catalysed by dihydrofolate reductase: T8J41_12945.
- 4a-Hydroxytetrahydrobiopterin => Dihydrobiopterin. 4a-Hydroxytetrahydrobiopterin <=> Dihydrobiopterin + H2O (R04734, EC 4.2.1.96). Catalysed by 4a-hydroxytetrahydrobiopterin dehydratase: T8J41_06490.
- 7,8-Dihydrobiopterin => Tetrahydrobiopterin. Tetrahydrobiopterin + NADP+ <=> 7,8-Dihydrobiopterin + NADPH + H+ (R11765, EC 1.5.1.3). Catalysed by dihydrofolate reductase: T8J41_12945.
- Molybdoenzyme molybdenum cofactor => Guanylyl molybdenum cofactor. Molybdoenzyme molybdenum cofactor + GTP <=> Guanylyl molybdenum cofactor + Diphosphate (R11581, EC 2.7.7.77). Catalysed by molybdenum cofactor guanylyltransferase: mobA (T8J41_14595).
- Molybdoenzyme molybdenum cofactor => Cytidylyl molybdenum cofactor. Molybdoenzyme molybdenum cofactor + CTP <=> Cytidylyl molybdenum cofactor + Diphosphate (R11582, EC 2.7.7.76). Catalysed by molybdenum cofactor cytidylyltransferase: T8J41_16930.
- Chorismate => 4-Amino-4-deoxychorismate. Chorismate + L-Glutamine <=> 4-Amino-4-deoxychorismate + L-Glutamate (R01716, EC 2.6.1.85). Catalysed by para-aminobenzoate synthetase component I: T8J41_10625.
- THF-polyglutamate <=> THF-polyglutamate. ATP + THF-polyglutamate(n) + L-Glutamate <=> ADP + Orthophosphate + THF-polyglutamate(n+1) (R04241, EC 6.3.2.17). Catalysed by dihydrofolate synthase / folylpolyglutamate synthase: T8J41_05680.

Modules complete in this genome
- Tetrahydrofolate biosynthesis, GTP => THF (M00126)
- Molybdenum cofactor biosynthesis, GTP => molybdenum cofactor (M00880)
- PreQ1 biosynthesis, GTP => 7-Aminomethyl-7-deazaguanine (M00988)
